One subsystem of EMBL GEMs Pseudorhodobacter psychrotolerans PAMC 27389, a genome-scale metabolic model of Pseudorhodobacter psychrotolerans PAMC 27389: 5 reactions and 5 genes.
The model file names no subsystems; reactions are grouped by the subsystem or pathway that their identifiers have in BiGG, VMH, KEGG or MetaCyc, so a group may be only a fragment of its pathway.

1. Adenosine 5'-phosphosulfate reductase;, EC 1.8.4.10
   Adenosine 5'-phosphosulfate + Reduced thioredoxin → AMP + 2 H+ + Sulfite + Oxidized thioredoxin  (cytosol)
   Genes: WP_054004928.1

2. Sulfite reductase (NADPH2), EC 1.8.1.2
   5 H+ + 3 NADPH + Sulfite → 3 H2O + Hydrogen sulfide + 3 NADP+  (cytosol)
   Genes: WP_054004841.1 and WP_054005828.1

3. FMNH2 dependent monooxygenase
   Reduced FMN + O2 + Taurine → Aminoacetaldehyde + FMN + H+ + H2O + Sulfite  (cytosol)
   Genes: WP_054006585.1

4. Aminoacetaldehyde oxidation
   Aminoacetaldehyde + H2O + NAD+ → Glycine + 2 H+ + NADH  (cytosol)
   Genes: WP_054005910.1

5. Metanesulfonate reductase  NADPH2, EC 1.8.2.2
   3 H2O + 3 NADP+ + Methanethiol ⇌ 4 H+ + Methanesulfonate + 3 NADPH  (cytosol)

Subsystem: Sulfur metabolism